Organism: Facklamia miroungae. Proteins placed by automatic annotation (unreviewed entries).

Member: tRNA uracil 4-sulfurtransferase (EC 2.8.1.4). Genes: thiI (SAMN05421791_10752, A0A1G7TUY0)
  [ThiI sulfur-carrier protein]-S-sulfanyl-L-cysteine + a uridine in tRNA + 2 reduced [2Fe-2S]-[ferredoxin] + ATP + H(+) = [ThiI sulfur-carrier protein]-L-cysteine + a 4-thiouridine in tRNA + 2 oxidized [2Fe-2S]-[ferredoxin] + AMP + diphosphate [RHEA:24176]
  [ThiS sulfur-carrier protein]-C-terminal Gly-Gly-AMP + S-sulfanyl-L-cysteinyl-[cysteine desulfurase] + AH2 = [ThiS sulfur-carrier protein]-C-terminal-Gly-aminoethanethioate + L-cysteinyl-[cysteine desulfurase] + A + AMP + 2 H(+) [RHEA:43340]

Pathway: thiamine diphosphate biosynthesis (cofactor biosynthesis) in Facklamia miroungae.
